MapMan bin: Cell division > cell cycle organisation > cell cycle control > CYCLIN regulatory protein activities > regulatory protein (CYCL)
Species: Chenopodium quinoa
Database: MapMan bin assignment (MapMan store resource 546)
Identifier: 13.2.1.1.8
Parent bin: Cell division > cell cycle organisation > cell cycle control > CYCLIN regulatory protein activities

Genes assigned to this bin (4):
aur62036638-ra aur62005070-ra aur62000905-ra aur62034632-ra
